Arginine and proline metabolism in Bacillus boroniphilus JCM 21738
Subsystem of EMBL GEMs Bacillus boroniphilus JCM 21738, a genome-scale metabolic model of Bacillus boroniphilus JCM 21738. It holds 21 reactions and 21 genes.
The model file names no subsystems; reactions are grouped by the subsystem or pathway that their identifiers have in BiGG, VMH, KEGG or MetaCyc, so a group may be only a fragment of its pathway.

- N2-Acetyl-L-ornithine + H2O => Acetate + Ornithine in the cytosol. Acetylornithine deacetylase (EC 3.5.1.16), encoded by WP_052019771.1.
- S-Adenosyl-L-methionine + H+ => S-Adenosylmethioninamine + CO2 in the cytosol. Adenosylmethionine decarboxylase (EC 4.1.1.50), encoded by WP_023627038.1.
- S-Adenosylmethioninamine + Putrescine => 5-Methylthioadenosine + H+ + Spermidine in the cytosol. Spermidine synthase (EC 2.5.1.16), encoded by WP_031307648.1.
- 5-Methylthioadenosine + H2O => 5-Methylthio-D-ribose + Adenine in the cytosol. Methylthioadenosine nucleosidase (EC 3.2.2.9), encoded by WP_023614706.1 or WP_023627212.1.
- 5-Methylthio-D-ribose + ATP => ADP + H+ + 5-Methylthio-5-deoxy-D-ribose 1-phosphate in the cytosol. 5-methylthioribose kinase (EC 2.7.1.100), encoded by WP_023626354.1.
- 5-Methylthio-5-deoxy-D-ribose 1-phosphate <=> 5-Methylthio-5-deoxy-D-ribulose 1-phosphate in the cytosol. 5-methylthioribose-1-phosphate isomerase (EC 5.3.1.23), encoded by WP_023614215.1.
- 5-Methylthio-5-deoxy-D-ribulose 1-phosphate => H2O + 2,3-diketo-5-methylthio-1-phosphopentane in the cytosol. 5-Methylthio-5-deoxy-D-ribulose 1-phosphate dehydratase (EC 4.2.1.109), encoded by WP_023615128.1.
- N-Acetyl-L-glutamate 5-semialdehyde + NADP+ + Phosphate <=> N-Acetyl-L-glutamyl 5-phosphate + H+ + NADPH in the cytosol. N-acetyl-g-glutamyl-phosphate reductase (EC 1.2.1.38), encoded by WP_023615305.1.
- L-Aspartate + ATP + L-Citrulline => AMP + N(omega)-(L-Arginino)succinate + H+ + Diphosphate in the cytosol. Argininosuccinate synthase (EC 6.3.4.5), encoded by WP_023626994.1.
- N(omega)-(L-Arginino)succinate <=> L-Arginine + Fumarate in the cytosol. Argininosuccinate lyase (EC 4.3.2.1), no gene assigned.
- L-Arginine + H+ => Agmatine + CO2 in the cytosol. Arginine decarboxylase (EC 4.1.1.19), encoded by WP_023615066.1.
- 2 ATP + L-Glutamine + H2O + Bicarbonate => 2 ADP + Carbamoyl phosphate + L-Glutamate + 2 H+ + Phosphate in the cytosol. Carbamoyl-phosphate synthase (glutamine-hydrolysing) (EC 6.3.5.5), encoded by (WP_023614962.1 and WP_023615300.1) or (WP_023615300.1 and WP_023615301.1).
- Acetyl-CoA + L-Glutamate => N-Acetyl-L-glutamate + CoA + H+ in the cytosol. N-acetylglutamate synthase (EC 2.3.1.1), encoded by WP_052019646.1.
- N-Acetyl-L-glutamate + ATP => N-Acetyl-L-glutamyl 5-phosphate + ADP in the cytosol. Acetylglutamate kinase (EC 2.7.2.8), encoded by WP_023615303.1.
- L-Glutamate + 2-keto-4-methylthiobutyrate => 2-Oxoglutarate + L-Methionine in the cytosol. 2-keto-4-methylthiobutyrate transamination (EC 2.6.1.5, 2.6.1.57), encoded by WP_023615283.1.
- 4-Aminobutanoate + 2-Oxoglutarate => L-Glutamate + Succinic semialdehyde in the cytosol. 4-aminobutyrate transaminase (EC 2.6.1.19), encoded by WP_051391384.1.
- 2-Oxoglutarate + Putrescine => 4-Aminobutanal + L-Glutamate in the cytosol. Putrescine Transaminase (EC 2.6.1.82), no gene assigned.
- 4-Aminobutanal + H2O + NAD+ => 4-Aminobutanoate + 2 H+ + NADH in the cytosol. Aminobutyraldehyde dehydrogenase (EC 1.2.1.3), encoded by WP_023614429.1.
- N-Acetyl-L-glutamate 5-semialdehyde + H2O => Acetate + L-Glutamate 5-semialdehyde in the cytosol. N-acetylornithine deacetylase, encoded by WP_052019771.1.
- L-Glutamate 5-semialdehyde => 1-Pyrroline-5-carboxylate + H+ + H2O in the cytosol. L-glutamate 5-semialdehyde dehydratase (spontaneous), spontaneous (no gene).
- 1-Pyrroline-5-carboxylate + 2 H+ + NADPH => NADP+ + L-Proline in the cytosol. Pyrroline-5-carboxylate reductase (EC 1.5.1.2), encoded by WP_023627238.1 or WP_081742081.1.

Genes: WP_051391384.1, WP_023614429.1, WP_023615303.1, WP_052019646.1, WP_052019771.1, WP_023627038.1, WP_023615305.1, WP_023615066.1, WP_023626994.1, WP_023614962.1, WP_023615300.1, WP_023615301.1, WP_023615128.1, WP_023614706.1, WP_023627212.1, WP_023614215.1, WP_023626354.1, WP_023627238.1, WP_081742081.1, WP_031307648.1, WP_023615283.1